Tetrahydromonapterin Biosynthesis (SMP0469061)

Organism: Escherichia coli str. K-12 substr. MG1655
Category: Metabolite Pathway / Metabolic
Propagated by homology from SMP0002057

Proteins:
Uncharacterized protein

Genes in the diagram:
ICJKHHIM_00006, ICJKHHIM_00097, tnpA

Compounds and other labels in the diagram:
7,8-dihydroneopterin 3'-triphosphate; Dihydromethysticin; Dihydromonapterin-triphosphate; Formic acid; Guanosine triphosphate; Hydrogen Ion; NADP; NADPH; Phosphate; Tetrahydromonapterin; Water

Summary:
This pathway demonstrates the biosynthesis of tetrahydromonapterin in E.coli. However, it is still unclear about biological role of tetrahydromonapterin. GTP cyclohydrolase 1 generates formic acid and 7,8-dihydroneopterin 3'-triphosphate with cofactor GTP and water. 7,8-dihydroneopterin 3'-triphosphate is converted to dihydromonapterin-triphosphate by d-erythro-7,8-dihydroneopterin triphosphate epimerase (folX). Later, dihydromonapterin-triphosphate is hydroxylated to dihydromethysticin, and eventually form tetrahydromonapterin via dihydromonapterin reductase (folM) with cofactor NADPH.